MapMan bin: Cell cycle organisation > mitosis and meiosis > metaphase to anaphase transition > Anaphase-Promoting Complex/Cyclosome (APC/C)-dependent ubiquitination > activator protein (CDC20)
Species: Ananas comosus
Database: MapMan bin assignment (PLAZA 5.0)
Identifier: 13.3.3.1.4
Parent bin: Cell cycle organisation > mitosis and meiosis > metaphase to anaphase transition > Anaphase-Promoting Complex/Cyclosome (APC/C)-dependent ubiquitination

Genes assigned to this bin (5):
- Aco020079
- LOC109714493 (cell division cycle 20.2, cofactor of APC complex-like)
- Aco013077
- Aco015146
- Aco013076
